MapMan bin: RNA biosynthesis > transcriptional regulation > C2C2 transcription factor superfamily
Species: Chlamydomonas reinhardtii
Database: MapMan bin assignment (PLAZA 5.0)
Identifier: 15.5.1
Parent bin: RNA biosynthesis > transcriptional regulation
Child terms with annotated genes: RNA biosynthesis > transcriptional regulation > C2C2 transcription factor superfamily > GATA trancription factor families (5); RNA biosynthesis > transcriptional regulation > C2C2 transcription factor superfamily > transcription factor (DOF) (1)

RNA biosynthesis > transcriptional regulation > C2C2 transcription factor superfamily > GATA trancription factor families (5):
CHLRE_10g435450v5, CHLRE_08g358532v5, CHLRE_08g358534v5, CHLRE_07g319701v5, CHLRE_01g025050v5

RNA biosynthesis > transcriptional regulation > C2C2 transcription factor superfamily > transcription factor (DOF) (1):
- CHLRE_12g521150v5 (uncharacterized protein)
